Carnitine biosynthesis in Sistotremastrum niveocremeum HHB9708

Class: Amine and polyamine biosynthesis. Proteins placed by automatic annotation (unreviewed entries).

Member: homoaconitate hydratase (EC 4.2.1.36). Genes: SISNIDRAFT_486508 (A0A164TLZ1)
  (2R,3S)-homoisocitrate = cis-homoaconitate + H2O [RHEA:15485]
